Carbohydrate-active enzymes of one genome, by CAZy family (locus or protein name [GenBank protein]).
Glycoside Hydrolases (GH) in 113 proteins; GlycosylTransferases (GT) in 100 proteins; Polysaccharide Lyases (PL) in 1 proteins; Carbohydrate Esterases (CE) in 7 proteins; Carbohydrate-Binding Modules (CBM) in 14 proteins

GH2
  INE77_01512 [QUT95038.1]
  INE77_01968 (Lacz_1) [QUT95488.1]
  INE77_01195 [QUT94725.1]
  INE77_03873 [QUT97343.1]
  INE77_02783 (Lacz_2) [QUT96288.1]
  INE77_03889 [QUT97359.1]
  INE77_00731 [QUT94278.1]
  INE77_03649 (CsxA) [QUT97122.1]
GH3
  INE77_02378 (fragment) [QUT95895.1]
  INE77_03888 [QUT97358.1]
  INE77_00401 [QUT93956.1]
  INE77_03928 [QUT97398.1]
  INE77_00305 (BglB) [QUT93860.1]
  INE77_03927 [QUT97397.1]
  INE77_01087 [QUT94619.1]
  INE77_01744 (Xyl3A) [QUT95269.1]
  INE77_02377 (fragment) [QUT95894.1]
GH13
  INE77_02231 (PulA) [QUT95748.1]
  INE77_02025 (MalL) [QUT95545.1]
  INE77_02024 [QUT95544.1]
  INE77_03463 [QUT96937.1]
  INE77_03173 (TvaII) [QUT96661.1]
GH15
  INE77_02954 [QUT96448.1]
GH16
  INE77_03935 (BglA) [QUT97405.1]
GH20
  INE77_01678 [QUT95204.1]
  INE77_00997 [QUT94534.1]
  INE77_04031 [QUT97500.1]
  INE77_02236 [QUT95753.1]
  INE77_00211 [QUT93771.1]
  INE77_01508 [QUT95034.1]
GH23
  INE77_02091 [QUT95611.1]
  INE77_01923 (Mltf_2) [QUT95443.1]
GH23+CBM50+CBM50
  INE77_00188 (MltD) [QUT93749.1]
GH24
  INE77_03079 [QUT96573.1]
GH26
  INE77_01008 (ManA) [QUT94545.1]
GH27+CBM35
  INE77_01301 [QUT94830.1]
GH29
  INE77_04235 [QUT97698.1]
GH30
  INE77_03163 [QUT96651.1]
  INE77_02629 [QUT96141.1]
GH31
  INE77_03890 [QUT97360.1]
  INE77_03462 [QUT96936.1]
GH32
  INE77_03657 [QUT97130.1]
GH35
  INE77_01349 [QUT94878.1]
GH36
  INE77_01162 (Agaa_2) [QUT94693.1]
  INE77_01036 (Agaa_1) [QUT94573.1]
GH38
  INE77_03853 [QUT97323.1]
  INE77_02769 [QUT96274.1]
  INE77_03193 [QUT96681.1]
  INE77_03184 (MngB) [QUT96672.1]
GH43
  INE77_03930 [QUT97400.1]
  INE77_01606 (XynD) [QUT95132.1]
  INE77_00338 [QUT93893.1]
  INE77_02594 [QUT96106.1]
  INE77_03926 [QUT97396.1]
GH43+CBM91
  INE77_00520 [QUT94069.1]
GH51
  INE77_01676 [QUT95202.1]
  INE77_00768 [QUT94315.1]
  INE77_01299 (Abf2) [QUT94828.1]
GH57
  INE77_02847 [QUT96350.1]
GH63
  INE77_03802 [QUT97272.1]
GH73
  INE77_01656 [QUT95182.1]
  INE77_01353 [QUT94882.1]
GH73+CBM50
  INE77_00605 [QUT94154.1]
GH76
  INE77_02509 [QUT96026.1]
GH78
  INE77_03843 [QUT97313.1]
  INE77_02484 [QUT96001.1]
  INE77_00319 [QUT93874.1]
  INE77_01631 [QUT95157.1]
  INE77_01630 [QUT95156.1]
GH84
  INE77_01810 [QUT95333.1]
GH92
  INE77_00514 [QUT94063.1]
  INE77_03838 [QUT97308.1]
  INE77_02235 [QUT95752.1]
  INE77_02462 [QUT95979.1]
  INE77_02383 [QUT95900.1]
  INE77_03842 [QUT97312.1]
  INE77_02381 [QUT95898.1]
  INE77_03643 [QUT97116.1]
  INE77_03854 [QUT97324.1]
  INE77_03183 [QUT96671.1]
  INE77_03800 [QUT97270.1]
  INE77_03839 [QUT97309.1]
  INE77_00008 [QUT93569.1]
  INE77_02382 [QUT95899.1]
  INE77_00408 [QUT93963.1]
  INE77_02598 [QUT96110.1]
GH95
  INE77_00310 [QUT93865.1]
GH97
  INE77_04099 [QUT97568.1]
  INE77_01255 [QUT94784.1]
GH109
  INE77_01797 (Naga_1) [QUT95320.1]
GH110
  INE77_04140 (GlaB) [QUT97604.1]
GH123
  INE77_00306 [QUT93861.1]
  INE77_02522 [QUT96039.1]
GH125
  INE77_02637 [QUT96144.1]
GH127
  INE77_03696 (Hypba1) [QUT97168.1]
GH130
  INE77_01007 [QUT94544.1]
  INE77_03841 [QUT97311.1]
  INE77_02266 [QUT95783.1]
GH133
  INE77_02849 [QUT96352.1]
GH140
  INE77_00266 [QUT93826.1]
GH142
  INE77_03695 [QUT97167.1]
GH144
  INE77_03929 [QUT97399.1]
  INE77_03931 [QUT97401.1]
GH171
  INE77_03244 [QUT96727.1]
GH172
  INE77_00267 [QUT93827.1]
GH177
  INE77_03112 [QUT96603.1]
GHnc
  INE77_00265 [QUT93825.1]
GT1
  INE77_03180 [QUT96668.1]
  INE77_03778 (TylN) [QUT97249.1]
GT2
  INE77_04190 [QUT97654.1]
  INE77_01647 (Ppm1) [QUT95173.1]
  INE77_01322 [QUT94851.1]
  INE77_04194 [QUT97658.1]
  INE77_01279 [QUT94808.1]
  INE77_01459 [QUT94986.1]
  INE77_02697 (WfgD) [QUT96202.1]
  INE77_01470 (WbbL) [QUT94997.1]
  INE77_04198 [QUT97662.1]
  INE77_01653 [QUT95179.1]
  INE77_01670 [QUT95196.1]
  INE77_03359 [QUT96836.1]
  INE77_04165 [QUT97629.1]
  INE77_04045 (fragment) [QUT97514.1]
  INE77_02928 [QUT96423.1]
  INE77_02332 (Tuag_3) [QUT95849.1]
  INE77_01663 [QUT95189.1]
  INE77_02883 (ArnC) [QUT96383.1]
  INE77_02341 [QUT95858.1]
  INE77_01501 [QUT95028.1]
  INE77_03333 [QUT96810.1]
  INE77_01654 [QUT95180.1]
  INE77_01148 [QUT94679.1]
  INE77_01601 (Tuag_1) [QUT95127.1]
  INE77_01533 (WbbD) [QUT95059.1]
  INE77_02486 [QUT96003.1]
  INE77_02052 (Tuag_2) [QUT95572.1]
  INE77_03122 [QUT96613.1]
  INE77_04047 [QUT97516.1]
  INE77_01471 (TarS) (fragment) [QUT94998.1]
  INE77_02063 [QUT95583.1]
  INE77_00993 [QUT94530.1]
GT3
  INE77_00703 [QUT94250.1]
GT4
  INE77_01525 [QUT95051.1]
  INE77_02701 (Bsha_1) [QUT96206.1]
  INE77_00874 [QUT94419.1]
  INE77_00981 [QUT94518.1]
  INE77_01669 (fragment) [QUT95195.1]
  INE77_01472 [QUT94999.1]
  INE77_01282 [QUT94811.1]
  INE77_04162 [QUT97626.1]
  INE77_01596 [QUT95122.1]
  INE77_00991 (fragment) [QUT94528.1]
  INE77_01522 [QUT95048.1]
  INE77_04193 [QUT97657.1]
  INE77_02059 (PglA) [QUT95579.1]
  INE77_02060 [QUT95580.1]
  INE77_00986 [QUT94523.1]
  INE77_01281 [QUT94810.1]
  INE77_03815 [QUT97285.1]
  INE77_01594 [QUT95120.1]
  INE77_04048 [QUT97517.1]
  INE77_00875 [QUT94420.1]
  INE77_04161 [QUT97625.1]
  INE77_02848 [QUT96351.1]
  INE77_04196 (Bsha_2) [QUT97660.1]
  INE77_03121 (PglH) [QUT96612.1]
  INE77_01287 [QUT94816.1]
  INE77_00980 [QUT94517.1]
  INE77_04200 [QUT97664.1]
  INE77_00882 [QUT94427.1]
GT5
  INE77_02845 (GlgA) (fragment) [QUT96348.1]
GT8
  INE77_01467 (GspA) [QUT94994.1]
GT9
  INE77_04158 [QUT97622.1]
GT11
  INE77_02335 (WbnK) [QUT95852.1]
GT19
  INE77_00109 (LpxB) [QUT93670.1]
GT20
  INE77_02955 [QUT96449.1]
GT26
  INE77_00989 (WecG) [QUT94526.1]
GT28
  INE77_00245 (MurG) [QUT93805.1]
GT30
  INE77_00452 (KdtA) [QUT94006.1]
GT32
  INE77_02343 [QUT95860.1]
  INE77_03823 [QUT97293.1]
  INE77_01664 [QUT95190.1]
GT35
  INE77_00702 (Glgp_1) [QUT94249.1]
  INE77_03504 (Glgp_2) [QUT96978.1]
GT51
  INE77_01896 [QUT95416.1]
  INE77_02023 (PbpC) [QUT95543.1]
  INE77_01248 (MtgA) [QUT94777.1]
  INE77_00904 (MrcA) [QUT94447.1]
GT119
  INE77_00826 [QUT94373.1]
  INE77_00244 [QUT93804.1]
GT121
  INE77_03573 [QUT97046.1]
GT122
  INE77_02061 (EpsG) [QUT95581.1]
  INE77_02702 [QUT96207.1]
  INE77_03360 [QUT96837.1]
  INE77_03123 [QUT96614.1]
GT128
  INE77_01469 [QUT94996.1]
GTnc
  INE77_01652 (PgaC) [QUT95178.1]
  INE77_00685 [QUT94234.1]
  INE77_01461 [QUT94988.1]
  INE77_01478 [QUT95005.1]
  INE77_01667 [QUT95193.1]
  INE77_04191 [QUT97655.1]
  INE77_02336 [QUT95853.1]
  INE77_01479 [QUT95006.1]
  INE77_01598 [QUT95124.1]
GTnc+GT32
  INE77_04056 [QUT97525.1]
PL12
  INE77_01284 [QUT94813.1]
CE4
  INE77_03917 [QUT97387.1]
CE9
  INE77_03830 (Naga_4) [QUT97300.1]
  INE77_02777 (Naga_3) [QUT96282.1]
  INE77_02776 (Naga_2) [QUT96281.1]
CE11
  INE77_00600 [QUT94149.1]
CE20
  INE77_01004 [QUT94541.1]
  INE77_04030 [QUT97499.1]
CBM20+CBMnc+GH77
  INE77_00951 [QUT94488.1]
CBM32+GH2
  INE77_03969 [QUT97438.1]
CBM48+GH13
  INE77_02565 (GlgB) [QUT96077.1]
CBM50+CBM50
  INE77_00041 [QUT93602.1]
CBM50+CBM50+CBM50
  INE77_02093 [QUT95613.1]
CBM51
  INE77_00269 [QUT93829.1]
CBM67+GH78
  INE77_01632 [QUT95158.1]
  INE77_00926 [QUT94468.1]
CBM93+GH33
  neuraminidase [QUT97501.1]

This is Parabacteroides distasonis CL03T12C09.